MapMan bin: RNA biosynthesis > transcriptional regulation > phosphatase-type transcription factor (DBP)
Species: Aegilops tauschii
Database: MapMan bin assignment (PLAZA 5.0)
Identifier: 15.5.36
Parent bin: RNA biosynthesis > transcriptional regulation

Genes assigned to this bin (5):
AET5Gv20216700, AET7Gv20364100, AET1Gv20195000, AET6Gv20898000, AET7Gv20873400
